Lipid IV(A) biosynthesis in Paracidovorax cattleyae

Class: Glycolipid biosynthesis. Proteins placed by automatic annotation (unreviewed entries).

Sub-pathway: lipid IV(A) from (3R)-3-hydroxytetradecanoyl-[acyl-carrier-protein] and UDP-N-acetyl-alpha-D-glucosamine
Step 1 of 6: acyl-[acyl-carrier-protein]--UDP-N-acetylglucosamine O-acyltransferase (EC 2.3.1.129). Genes: lpxA (SAMN04489708_110132, A0A1H0RM05)
  a (3R)-hydroxyacyl-[ACP] + UDP-N-acetyl-alpha-D-glucosamine = a UDP-3-O-[(3R)-3-hydroxyacyl]-N-acetyl-alpha-D-glucosamine + holo-[ACP] [RHEA:67812]
Step 2 of 6: UDP-3-O-acyl-N-acetylglucosamine deacetylase (EC 3.5.1.108). Genes: lpxC (SAMN04489708_12039, A0A1H0UJD6)
  a UDP-3-O-[(3R)-3-hydroxyacyl]-N-acetyl-alpha-D-glucosamine + H2O = a UDP-3-O-[(3R)-3-hydroxyacyl]-alpha-D-glucosamine + acetate [RHEA:67816]
Step 4 of 6: UDP-2,3-diacylglucosamine diphosphatase (EC 3.6.1.54). Genes: lpxH (SAMN04489708_109144, A0A1H0R4I2)
  UDP-2-N,3-O-bis[(3R)-3-hydroxytetradecanoyl]-alpha-D-glucosamine + H2O = 2-N,3-O-bis[(3R)-3-hydroxytetradecanoyl]-alpha-D-glucosaminyl 1-phosphate + UMP + 2 H(+) [RHEA:25213]
Step 6 of 6: tetraacyldisaccharide 4'-kinase (EC 2.7.1.130). Genes: lpxK (SAMN04489708_113115, A0A1H0SY62)
  a lipid A disaccharide + ATP = a lipid IVA + ADP + H(+) [RHEA:67840]
